Regulon: MELO3C006789 targets
Species: Cucumis melo
Database: PlantRegMap
Method: promoter scan with the factor's binding motif, no further support

Genes with the motif in their promoter (258):
MELO3C025660, MELO3C022639, MELO3C001049, MELO3C003467, MELO3C015046, MELO3C018003, MELO3C026442, MELO3C010941, MELO3C014382, MELO3C010809, MELO3C008604, MELO3C000285, MELO3C017990, MELO3C006611, MELO3C012937, MELO3C013468, MELO3C026920, MELO3C003593, MELO3C016252, MELO3C013353, MELO3C012683, MELO3C023686, MELO3C025435, MELO3C010433, MELO3C007769,
MELO3C008652, MELO3C009342, MELO3C016875, MELO3C012141, MELO3C013749, MELO3C009830, MELO3C020992, MELO3C018983, MELO3C006407, MELO3C004923, MELO3C020392, MELO3C011077, MELO3C012734, MELO3C021537, MELO3C019261, MELO3C012643, MELO3C013573, MELO3C006924, MELO3C023924, MELO3C015022, MELO3C003045, MELO3C009471, MELO3C007634, MELO3C023999, MELO3C020430,
MELO3C022576, MELO3C021226, MELO3C025436, MELO3C013895, MELO3C027287, MELO3C010956, MELO3C011035, MELO3C004191, MELO3C012757, MELO3C001776, MELO3C016509, MELO3C024451, MELO3C022922, MELO3C017203, MELO3C021725, MELO3C010563, MELO3C006263, MELO3C001530, MELO3C018902, MELO3C003709, MELO3C011795, MELO3C010828, MELO3C026230, MELO3C015800, MELO3C009195,
MELO3C009881, MELO3C008574, MELO3C017991, MELO3C022057, MELO3C022975, MELO3C003015, MELO3C021753, MELO3C023981, MELO3C022102, MELO3C020208, MELO3C022715, MELO3C014822, MELO3C014787, MELO3C020193, MELO3C014596, MELO3C005735, MELO3C004115, MELO3C007801, MELO3C019633, MELO3C023548, MELO3C026346, MELO3C005636, MELO3C003127, MELO3C022100, MELO3C011638,
MELO3C001467, MELO3C007465, MELO3C014874, MELO3C009731, MELO3C013598, MELO3C013500, MELO3C011588, MELO3C008493, MELO3C007037, MELO3C003665, MELO3C005040, MELO3C003766, MELO3C022505, MELO3C025430, MELO3C004036, MELO3C014384, MELO3C003673, MELO3C025452, MELO3C017133, MELO3C023351, MELO3C016014, MELO3C012756, MELO3C017244, MELO3C011617, MELO3C027397,
MELO3C018753, MELO3C004937, MELO3C016267, MELO3C015293, MELO3C025029, MELO3C017698, MELO3C006841, MELO3C020163, MELO3C012753, MELO3C015572, MELO3C006758, MELO3C012479, MELO3C000948, MELO3C012039, MELO3C006544, MELO3C016263, MELO3C019439, MELO3C012516, MELO3C018140, MELO3C025958, MELO3C021391, MELO3C024645, MELO3C007466, MELO3C001155, MELO3C022610,
MELO3C023767, MELO3C021928, MELO3C023923, MELO3C000608, MELO3C010736, MELO3C000937, MELO3C000946, MELO3C014834, MELO3C019154, MELO3C007840, MELO3C024999, MELO3C008505, MELO3C008840, MELO3C015961, MELO3C021268, MELO3C014970, MELO3C012602, MELO3C014946, MELO3C023636, MELO3C018947, MELO3C007931, MELO3C010602, MELO3C011652, MELO3C005671, MELO3C007387,
MELO3C006726, MELO3C007395, MELO3C007155, MELO3C008701, MELO3C024449, MELO3C002768, MELO3C012619, MELO3C014564, MELO3C010082, MELO3C020047, MELO3C016912, MELO3C004962, MELO3C022056, MELO3C025323, MELO3C013064, MELO3C025864, MELO3C010911, MELO3C007708, MELO3C012800, MELO3C023195, MELO3C010864, MELO3C015968, MELO3C018924, MELO3C002581, MELO3C012848,
MELO3C012510, MELO3C010520, MELO3C026858, MELO3C008621, MELO3C003221, MELO3C020209, MELO3C001433, MELO3C006158, MELO3C022845, MELO3C006041, MELO3C003466, MELO3C009345, MELO3C016269, MELO3C019356, MELO3C005962, MELO3C019903, MELO3C023162, MELO3C013303, MELO3C016160, MELO3C008486, MELO3C010074, MELO3C000618, MELO3C020353, MELO3C020843, MELO3C022926,
MELO3C007117, MELO3C008254, MELO3C010647, MELO3C023312, MELO3C009286, MELO3C010161, MELO3C012410, MELO3C015894, MELO3C012072, MELO3C017030, MELO3C026938, MELO3C015403, MELO3C021121, MELO3C023174, MELO3C021392, MELO3C020151, MELO3C010484, MELO3C020339, MELO3C000184, MELO3C002084, MELO3C008152, MELO3C011358, MELO3C017594, MELO3C026457, MELO3C018235,
MELO3C005400, MELO3C001678, MELO3C014170, MELO3C025155, MELO3C008535, MELO3C012361, MELO3C006264, MELO3C025634
